Organism: Suicoccus acidiformans. Proteins placed by automatic annotation (unreviewed entries).

Sub-pathway: L-seryl-tRNA(Sec) from L-serine and tRNA(Sec)
Step 1 of 1: serine--tRNA ligase (EC 6.1.1.11). Genes: serS (CL176_08290, A0A347WLP0)
  tRNA(Sec) + L-serine + ATP = L-seryl-tRNA(Sec) + AMP + diphosphate + H(+) [RHEA:42580]
  tRNA(Ser) + L-serine + ATP = L-seryl-tRNA(Ser) + AMP + diphosphate + H(+) [RHEA:12292]

Pathway: selenocysteinyl-tRNA(Sec) biosynthesis (aminoacyl-trna biosynthesis) in Suicoccus acidiformans.
